EMBL GEMs Desulfatitalea tepidiphila S28bF: Pentose phosphate pathway
Organism: Desulfatitalea tepidiphila S28bF
7 reactions and 5 genes.
The model file names no subsystems; reactions are grouped by the subsystem or pathway that their identifiers have in BiGG, VMH, KEGG or MetaCyc, so a group may be only a fragment of its pathway.

1. Ribose-5-phosphate isomerase, EC 5.3.1.6
   Alpha-D-Ribose 5-phosphate ⇌ D-Ribulose 5-phosphate  (cytosol)
   Genes: WP_054029229.1

2. Ribulose 5-phosphate 3-epimerase, EC 5.1.3.1
   D-Ribulose 5-phosphate ⇌ D-Xylulose 5-phosphate  (cytosol)
   Genes: WP_054031514.1

3. Transketolase, EC 2.2.1.1
   Alpha-D-Ribose 5-phosphate + D-Xylulose 5-phosphate ⇌ Glyceraldehyde 3-phosphate + Sedoheptulose 7-phosphate  (cytosol)
   Genes: WP_054032393.1

4. Transaldolase, EC 2.2.1.2
   Glyceraldehyde 3-phosphate + Sedoheptulose 7-phosphate ⇌ D-Erythrose 4-phosphate + D-Fructose 6-phosphate  (cytosol)
   Genes: WP_054030385.1

5. Sedoheptulose 1,7-bisphosphate D-glyceraldehyde-3-phosphate-lyase, EC 4.1.2.13
   Sedoheptulose 1,7-bisphosphate ⇌ Dihydroxyacetone phosphate + D-Erythrose 4-phosphate  (cytosol)

6. Transketolase, EC 2.2.1.1
   D-Erythrose 4-phosphate + D-Xylulose 5-phosphate ⇌ D-Fructose 6-phosphate + Glyceraldehyde 3-phosphate  (cytosol)
   Genes: WP_054032393.1

7. Phosphofructokinase (s7p), EC 2.7.1.11
   ATP + Sedoheptulose 7-phosphate → ADP + H+ + Sedoheptulose 1,7-bisphosphate  (cytosol)
   Genes: WP_054029528.1

Genes: WP_054029528.1, WP_054031514.1, WP_054029229.1, WP_054030385.1, WP_054032393.1